Pyruvate metabolism - Paramicrobacterium salitolerans CJ85
KEGG pathway psae00620
Organism: Paramicrobacterium salitolerans CJ85
Projected from a reference pathway through KEGG orthologs, so not all of it need apply to this organism.
Only part of this genome's gene assignments is listed here.
Class: Metabolism > Carbohydrate metabolism

Reactions:
- Enzyme N6-(dihydrolipoyl)lysine <=> Enzyme N6-(lipoyl)lysine. Enzyme N6-(dihydrolipoyl)lysine + NAD+ <=> Enzyme N6-(lipoyl)lysine + NADH + H+ (R07618, EC 1.8.1.4). Catalysed by dihydrolipoyl dehydrogenase: lpdA (ACSAGD_06950).
- Phosphoenolpyruvate => Pyruvate. ATP + Pyruvate <=> ADP + Phosphoenolpyruvate (R00200, EC 2.7.1.40). Catalysed by pyruvate kinase: pyk (ACSAGD_06500).
- Acetate <=> Acetyl adenylate. ATP + Acetate <=> Diphosphate + Acetyl adenylate (R00316, EC 6.2.1.1). Catalysed by acetyl-CoA synthetase: acs (ACSAGD_09540).
- Acetyl adenylate <=> Acetyl-CoA. Acetyl adenylate + CoA <=> AMP + Acetyl-CoA (R00236, EC 6.2.1.1). Catalysed by acetyl-CoA synthetase: acs.
- Phosphoenolpyruvate => Pyruvate. Nucleoside triphosphate + Pyruvate <=> NDP + Phosphoenolpyruvate (R02320, EC 2.7.1.40). Catalysed by pyruvate kinase: pyk.
